Organism: Moraxella lacunata. Proteins placed by automatic annotation (unreviewed entries).

Member: cysteine desulfurase (EC 2.8.1.7). Genes: iscS (NCTC7911_01099, A0A378QGW6)
  (sulfur carrier)-H + L-cysteine = (sulfur carrier)-SH + L-alanine [RHEA:43892]

Pathway: iron-sulfur cluster biosynthesis (cofactor biosynthesis) in Moraxella lacunata.
